Taurine and hypotaurine metabolism - Labrus mixtus (cuckoo wrasse)
KEGG pathway lmix00430
Organism: Labrus mixtus (cuckoo wrasse) (Eukaryotes > Animals > Fishes > other Teleostei)
Genes are placed on KEGG's reference pathway by orthology. The organism may not use every step.
Class: Metabolism > Metabolism of other amino acids

Reactions:
* L-Cysteine => 3-Sulfino-L-alanine. L-Cysteine + Oxygen <=> 3-Sulfino-L-alanine (R00893, EC 1.13.11.20). Catalysed by cysteine dioxygenase: cdo1 (132974549).
* L-Cysteate => Taurine. L-Cysteate <=> Taurine + CO2 (R01682, EC 4.1.1.15). Catalysed by glutamate decarboxylase: gad3 (132978664), 132978800, 132987395, gad2 (132994146).
* Taurine => 5-L-Glutamyl-taurine. (5-L-Glutamyl)-peptide + Taurine <=> Peptide + 5-L-Glutamyl-taurine (R01687, EC 2.3.2.2). Catalysed by gamma-glutamyltranspeptidase / glutathione hydrolase: 132970535, 132977680, 132989601; gamma-glutamyltranspeptidase / glutathione hydrolase / leukotriene-C4 hydrolase: ggt5a (132973888), ggt1a (132974963), ggt1b (132992509), ggt5b (132992510).
* Taurine => Taurocholate. Choloyl-CoA + Taurine <=> CoA + Taurocholate (R03720, EC 2.3.1.65). Catalysed by bile acid-CoA:amino acid N-acyltransferase: 132977867.
* 3-Sulfino-L-alanine => Hypotaurine. 3-Sulfino-L-alanine <=> Hypotaurine + CO2 (R02466, EC 4.1.1.15). Catalysed by glutamate decarboxylase: gad3, 132978800, 132987395, gad2.
* Hypotaurine => Taurine. Hypotaurine + NADPH + H+ + Oxygen <=> Taurine + NADP+ + H2O (R12959, EC 1.8.1.-). Catalysed by dimethylaniline monooxygenase (N-oxide forming) / hypotaurine monooxygenase: 132959131, fmo5 (132959185), 132959201, 132959217, 132959243.
* Cysteamine => Hypotaurine. Cysteamine + Oxygen <=> Hypotaurine (R02467, EC 1.13.11.19). Catalysed by cysteamine dioxygenase: adoa (132955532), adob (132975676).
